One subsystem of EMBL GEMs Arhodomonas aquaeolei DSM 8974, a genome-scale metabolic model of Arhodomonas aquaeolei DSM 8974: 11 reactions and 12 genes.
The model file names no subsystems; reactions are grouped by the subsystem or pathway that their identifiers have in BiGG, VMH, KEGG or MetaCyc, so a group may be only a fragment of its pathway.

reaction | equation | compartment | EC | gene rule | PMID
Aspartate-semialdehyde dehydrogenase | L-Aspartate 4-semialdehyde + NADP+ + Phosphate <-> 4-Phospho-L-aspartate + H+ + NADPH | cytosol | 1.2.1.11 | WP_018716958.1 | -
Aspartate kinase | L-Aspartate + ATP <-> 4-Phospho-L-aspartate + ADP | cytosol | 2.7.2.4 | WP_018718992.1 | -
L-allo-threonine dehydrogenase | L-Allo-threonine + NADP+ <-> L-2-Amino-3-oxobutanoate + H+ + NADPH | cytosol | 1.1.1.381 | WP_018718138.1 | -
Dihydrodipicolinate synthase | L-Aspartate 4-semialdehyde + Pyruvate -> 2,3-Dihydrodipicolinate + H+ + 2 H2O | cytosol | - | WP_018716671.1 or WP_018719413.1 | -
Dihydrodipicolinate reductase (NADPH) | 2,3-Dihydrodipicolinate + H+ + NADPH -> NADP+ + 2,3,4,5-Tetrahydrodipicolinate | cytosol | 1.3.1.26 | WP_018718309.1 | -
Tetrahydrodipicolinate succinylase | H2O + Succinyl-CoA + 2,3,4,5-Tetrahydrodipicolinate -> CoA + N-Succinyl-2-L-amino-6-oxoheptanedioate | cytosol | 2.3.1.117 | WP_018718323.1 | -
Succinyldiaminopimelate transaminase | 2-Oxoglutarate + N-Succinyl-LL-2,6-diaminoheptanedioate <-> L-Glutamate + N-Succinyl-2-L-amino-6-oxoheptanedioate | cytosol | 2.6.1.17 | WP_018718315.1 | -
Succinyl-diaminopimelate desuccinylase | H2O + N-Succinyl-LL-2,6-diaminoheptanedioate -> LL-2,6-Diaminoheptanedioate + Succinate | cytosol | 3.5.1.18 | WP_018718321.1 | -
Diaminopimelate epimerase | LL-2,6-Diaminoheptanedioate <-> Meso-2,6-Diaminoheptanedioate | cytosol | 5.1.1.7 | WP_018718012.1 | -
Diaminopimelate decarboxylase | Meso-2,6-Diaminoheptanedioate + H+ -> CO2 + L-Lysine | cytosol | 4.1.1.20 | WP_018718014.1 | -
Threonine synthase | H2O + O-Phospho-L-homoserine -> Phosphate + L-Threonine | cytosol | 4.2.3.1 | WP_018716858.1 | -

Subsystem: Threonine and Lysine Metabolism